Pantothenate and CoA biosynthesis - Denitrobacterium detoxificans
KEGG pathway ddt00770
Organism: Denitrobacterium detoxificans (Prokaryotes > Bacteria > Actinomycetota > Denitrobacterium)
Projected from a reference pathway through KEGG orthologs, so not all of it need apply to this organism.
Class: Metabolism > Metabolism of cofactors and vitamins

[Coenzyme A biosynthesis, pantothenate => CoA (module M00120, complete in this genome)]
Step 1: Pantothenate => D-4'-Phosphopantothenate. ATP + Pantothenate <=> ADP + D-4'-Phosphopantothenate (R03018, EC 2.7.1.33). Catalysed by type III pantothenate kinase: AAY81_01510.
Step 2: D-4'-Phosphopantothenate => (R)-4'-Phosphopantothenoyl-L-cysteine. CTP + D-4'-Phosphopantothenate + L-Cysteine <=> CMP + Diphosphate + (R)-4'-Phosphopantothenoyl-L-cysteine (R04231, EC 6.3.2.5). Catalysed by phosphopantothenoylcysteine decarboxylase / phosphopantothenate---cysteine ligase: AAY81_06280.
Step 3: (R)-4'-Phosphopantothenoyl-L-cysteine => Pantetheine 4'-phosphate. (R)-4'-Phosphopantothenoyl-L-cysteine <=> Pantetheine 4'-phosphate + CO2 (R03269, EC 4.1.1.36). Catalysed by phosphopantothenoylcysteine decarboxylase / phosphopantothenate---cysteine ligase: AAY81_06280.
Step 4: Pantetheine 4'-phosphate <=> Dephospho-CoA. ATP + Pantetheine 4'-phosphate <=> Diphosphate + Dephospho-CoA (R03035, EC 2.7.7.3). Catalysed by pantetheine-phosphate adenylyltransferase: coaD (AAY81_04215).
Step 5: Dephospho-CoA => CoA. ATP + Dephospho-CoA <=> ADP + CoA (R00130, EC 2.7.1.24). Catalysed by dephospho-CoA kinase: AAY81_07080.

[Pantothenate biosynthesis, valine/L-aspartate => pantothenate (module M00119, partly present)]
Step 1: L-Valine <=> 3-Methyl-2-oxobutanoic acid. L-Valine + 2-Oxoglutarate <=> 3-Methyl-2-oxobutanoic acid + L-Glutamate (R01214, EC 2.6.1.42). Catalysed by branched-chain amino acid aminotransferase: AAY81_07585.
Step 2: 3-Methyl-2-oxobutanoic acid => 2-Dehydropantoate. Reaction R01226. No gene is listed for this step.
Step 3: 2-Dehydropantoate <=> (R)-Pantoate. Reaction R02472. No gene is listed for this step.
Step 4: New starting compound: L-Aspartate => beta-Alanine. L-Aspartate <=> beta-Alanine + CO2 (R00489, EC 4.1.1.11). Catalysed by aspartate 1-decarboxylase: AAY81_06275.
Step 5: (R)-Pantoate + beta-Alanine => Pantothenate. ATP + (R)-Pantoate + beta-Alanine <=> AMP + Diphosphate + Pantothenate (R02473, EC 6.3.2.1). Catalysed by pantoate--beta-alanine ligase: AAY81_06270.

[Further reactions]
  CoA + Apo-[acyl-carrier protein] => Acyl-carrier protein + Adenosine 3',5'-bisphosphate. CoA + Apo-[acyl-carrier protein] <=> Adenosine 3',5'-bisphosphate + Acyl-carrier protein (R01625, EC 2.7.8.7, 2.7.8.-). Catalysed by holo-[acyl-carrier protein] synthase: AAY81_02755; 4'-phosphopantetheinyl transferase: AAY81_04690.
  Pyruvate => (S)-2-Acetolactate. (S)-2-Acetolactate + CO2 <=> 2 Pyruvate (R00226, EC 2.2.1.6). Catalysed by acetolactate synthase I/II/III large subunit: AAY81_04585; acetolactate synthase I/III small subunit: AAY81_04590.
  Pantetheine => Pantetheine 4'-phosphate. ATP + Pantetheine <=> ADP + Pantetheine 4'-phosphate (R02971, EC 2.7.1.33). Catalysed by type III pantothenate kinase: AAY81_01510.
  N-((R)-Pantothenoyl)-L-cysteine => (R)-4'-Phosphopantothenoyl-L-cysteine. ATP + N-((R)-Pantothenoyl)-L-cysteine <=> ADP + (R)-4'-Phosphopantothenoyl-L-cysteine (R04391, EC 2.7.1.33). Catalysed by type III pantothenate kinase: AAY81_01510.

[Modules complete in this genome]
  Coenzyme A biosynthesis, pantothenate => CoA (M00120)
